L-asparagine biosynthesis II

Organism: Theobroma cacao
Source: CocoaCyc enzyme list, placed on PMN pathways by enzyme name (computationally predicted pathway/genome database)

Steps:
1. ATP + L-aspartate + ammonium => diphosphate + AMP + L-asparagine + H+ (EC 6.3.1.1; ASNSYNA-RXN)
   enzyme: asparagine synthetase, encoded by Thecc.09G298800, Thecc.01G101600, Thecc.02G329500

Genes (3): Thecc.09G298800, Thecc.01G101600, Thecc.02G329500

Identifier: ASPARAGINESYN-PWY
Synonyms: L-asparagine - L-aspartate pathway
Pathway class: L-asparagine Biosynthesis
Part of: superpathway of L-asparagine biosynthesis
Evidence in the reference record: experimental
